Organism: Lentibacter algarum. Proteins placed by automatic annotation (unreviewed entries).

Sub-pathway: (S)-3-hydroxy-3-methylglutaryl-CoA from (R)-mevalonate
Step 1 of 1: hydroxymethylglutaryl-CoA reductase (EC 1.1.1.88). Genes: SAMN05444486_10384 (A0A1H3LQ21)
  (R)-mevalonate + 2 NAD(+) + CoA = (3S)-3-hydroxy-3-methylglutaryl-CoA + 2 NADH + 2 H(+) [RHEA:14833]

Pathway: (R)-mevalonate degradation (metabolic intermediate metabolism) in Lentibacter algarum.
